(S)-3-hydroxy-3-methylglutaryl-CoA degradation in Rhizophagus irregularis DAOM 181602=DAOM 197198

Class: Metabolic intermediate metabolism. Proteins placed by automatic annotation (unreviewed entries).

Sub-pathway: acetoacetate from (S)-3-hydroxy-3-methylglutaryl-CoA
Step 1 of 1: hydroxymethylglutaryl-CoA lyase (EC 4.1.3.4). Genes: GLOIN_2v1568776 (A0A2H5RCX5)
  (3S)-3-hydroxy-3-methylglutaryl-CoA = acetoacetate + acetyl-CoA [RHEA:24404]
